A KEGG organism pathway
Organism: Bacillus nitratireducens (Prokaryotes > Bacteria > Bacilli > Bacillus)
Genes are placed on KEGG's reference pathway by orthology. The organism may not use every step.

Interactions and regulation (reference wiring, genes placed by orthology):
- Key: -> activation, -| inhibition, => induced expression, =| repressed expression, --- binding, -+- dissociation, ..> indirect effect, -/- lost interaction, ... state change.
- GSN03_20925 [iscS]/GSN03_21085 [iscS]/GSN03_22100 [iscS] -> GSN03_07965 [TST]
- GSN03_20925 [iscS]/GSN03_21085 [iscS]/GSN03_22100 [iscS] -> GSN03_04325 [tusA]
- moaD --- GSN03_02985 [moeB] group (GSN03_02985 [moeB], GSN03_08335 [moeB], GSN03_10425 [moeB], GSN03_22485 [moeB])
- moaD -> moaE/GSN03_10435 [MOCS2B]
- GSN03_20925 [iscS]/GSN03_21085 [iscS]/GSN03_22100 [iscS] -> GSN03_02985 [moeB] group
- GSN03_20925 [iscS]/GSN03_21085 [iscS]/GSN03_22100 [iscS] -> thiI
- thiI --- thiF
- thiS -> thiF

Genes:
- GSN03_20925: aminotransferase class V-fold PLP-dependent enzyme [K04487; EC 2.8.1.7]
- GSN03_21085: aminotransferase class V-fold PLP-dependent enzyme [K04487; EC 2.8.1.7]
- GSN03_22100: aminotransferase class V-fold PLP-dependent enzyme [K04487; EC 2.8.1.7]
- GSN03_07965: sulfurtransferase [K01011; EC 2.8.1.1, 2.8.1.2]
- GSN03_04325: hypothetical protein [K04085; EC 2.8.1.-]
- mnmA (GSN03_20920): tRNA 2-thiouridine(34) synthase MnmA [K00566; EC 2.8.1.13]
- moaE (GSN03_08345): molybdopterin synthase catalytic subunit MoaE [K03635; EC 2.8.1.12]
- GSN03_10435: molybdenum cofactor biosynthesis protein MoaE [K03635; EC 2.8.1.12]
- moaE (GSN03_22465): molybdopterin synthase catalytic subunit MoaE [K03635; EC 2.8.1.12]
- moaA (GSN03_08325): GTP 3',8-cyclase MoaA [K03639; EC 4.1.99.22]
- moaA (GSN03_10420): GTP 3',8-cyclase MoaA [K03639; EC 4.1.99.22]
- moaA (GSN03_22490): GTP 3',8-cyclase MoaA [K03639; EC 4.1.99.22]
- moaD (GSN03_08350): molybdopterin converting factor subunit 1 [K03636]
- moaD (GSN03_10440): molybdopterin converting factor subunit 1 [K03636]
- moaD (GSN03_22460): molybdopterin converting factor subunit 1 [K03636]
- GSN03_02985: hypothetical protein [K21029; EC 2.7.7.80]
- GSN03_08335: thiamine biosynthesis protein MoeB [K21029; EC 2.7.7.80]
- GSN03_10425: thiamine biosynthesis protein MoeB [K21029; EC 2.7.7.80]
- GSN03_22485: thiamine biosynthesis protein MoeB [K21029; EC 2.7.7.80]
- moaC (GSN03_08355): cyclic pyranopterin monophosphate synthase MoaC [K03637; EC 4.6.1.17]
- moaC (GSN03_22480): cyclic pyranopterin monophosphate synthase MoaC [K03637; EC 4.6.1.17]
- GSN03_22670: molybdenum cofactor biosynthesis protein [K03638; EC 2.7.7.75]
- thiI (GSN03_22095): tRNA 4-thiouridine(8) synthase ThiI [K03151; EC 2.8.1.4]
- thiS (GSN03_04080): thiamine biosynthesis protein ThiS [K03154]
- thiF (GSN03_04090): thiazole biosynthesis adenylyltransferase ThiF [K03148; EC 2.7.7.73]

Name of this pathway: Sulfur relay system - Bacillus nitratireducens
KEGG pathway bnt04122
Class: Genetic Information Processing > Folding, sorting and degradation

Ubiquitin and ubiquitin-like proteins (Ubls) are signalling messengers that control many cellular functions, such as cell proliferation, apoptosis, and DNA repair. It is suggested that Ub-protein modification evolved from prokaryotic sulfurtransfer systems. Molybdenum cofactor (Moco) and thiamin are sulfur-containing cofactors whose biosynthesis includes a key sulfur transfer step that uses unique sulfur carrier proteins, MoaD and ThiS. Ubiquitin, MoaD, and ThiS are all structurally related proteins whose C-termini are activated through adenylation by homologous E1-like enzymes. s2T biosynthesis may share similar chemistry with Moco and thiamin synthesis. In Saccharomyces cerevisiae, Urm1 and Uba4 function as part of a ubl protein conjugation system, though they have sequence homology to bacterial sulfur-transfer enzymes and the ability to function in sulfur transfer.
